phaeogem Aureococcus anophagefferens: L-arginine biosynthesis III (via N-acetyl-L-citrulline)
Organism: Aureococcus anophagefferens
9 reactions and 18 genes.

- N-acetyl-L-ornithine + 2-oxoglutarate <-> L-glutamate + N-acetyl-L-glutamate 5-semialdehyde in the cytosol. N2-acetyl-L-ornithine:2-oxoglutarate 5-aminotransferase, encoded by (EGB07202) or (EGB10619).
- phosphate + N-acetyl-L-glutamate 5-semialdehyde + NADP+ <-> H+ + N-acetylglutamyl-phosphate + NADPH in the cytosol. N-Acetyl-L-glutamate-5-semialdehyde:NADP+ 5-oxidoreductase, encoded by (EGB05269) or (EGB06845) or (EGB05362).
- N-acetyl-L-glutamate + ATP <-> N-acetylglutamyl-phosphate + ADP in the cytosol. ATP:N-acetyl-L-glutamate 5-phosphotransferase, encoded by (EGB06845) or (EGB03186) or (EGB05269).
- L-glutamate + acetyl-CoA <-> H+ + N-acetyl-L-glutamate + coenzyme A in the cytosol. Acetyl-CoA:L-glutamate N-acetyltransferase, encoded by (EGB05281) or (EGB03779 and EGB09328) or (EGB07710) or (EGB07165) or (EGB05269).
- 2 ATP + L-glutamine + hydrogencarbonate + H2O -> L-glutamate + carbamoyl phosphate + 2 ADP + phosphate + 2 H+ in the cytosol. Carbon-dioxide:L-glutamine amido-ligase (ADP-forming,, encoded by (EGB05144) or (EGB12246) or (EGB10888) or (EGB09480).
- N-acetyl-L-ornithine + carbamoyl phosphate <-> H+ + N-acetyl-L-citrulline + phosphate in the cytosol. carbamoyl-phosphate:N2-acetyl-L-ornithine carbamoyltransferase, encoded by EGB03944.
- N-acetyl-L-citrulline + H2O -> L-citrulline + acetate in the cytosol. N-acetyl-L-citrulline amidohydrolase, encoded by EGB06120.
- L-aspartate + L-citrulline + ATP -> H+ + L-arginino-succinate + diphosphate + AMP in the cytosol. L-Citrulline:L-aspartate ligase (AMP-forming), encoded by EGB08719.
- L-arginino-succinate <-> L-arginine + fumarate in the cytosol. N-(L-Argininosuccinate) arginie-lyase, encoded by EGB07165.